Organism: Caenorhabditis elegans

Inferred computationally, by protein orthology, from the curated human pathway; names of forms and residue numbers follow that pathway's proteins.

Steps (the source gives no order):

1. Acetaminophen oxidised to N-acetylbenzoquinoneimine (NAPQI)
NADP+ + paracetamol + H2 + O2 -> H2O + NADPH + NABQI
Takes place in: endoplasmic reticulum lumen
Enzyme or catalyst: Cytochrome P450 (CYP2E1 based) [endoplasmic reticulum membrane], monooxygenase activity
Where:
  H2 = dihydrogen
  NABQI = N-acetyl-1,4-benzoquinone imine
  Cytochrome P450 (CYP2E1 based) = any of Homologues of CYP2E1, Homologues of CYP2B6, Homologues of CYP2C19, Homologues of CYP2D6, Homologues of CYP2S1, Homologues of CYP2A6
  Homologues of CYP2E1 = any of CYP2E1 (cyp-33C6), CYP2E1 (cyp-35C1), CYP2E1 (cyp-33D3), CYP2E1 (cyp-34A9), CYP2E1 (cyp-35A1), CYP2E1 (cyp-35A2), CYP2E1 (cyp-33C8), CYP2E1 (cyp-35A4), CYP2E1 (cyp-33C4), CYP2E1 (cyp-33C9), CYP2E1 (cyp-33C3), CYP2E1 (cyp-33C5), CYP2E1 (cyp-33C7), CYP2E1 (cyp-35A5), CYP2E1 (cyp-35B1), CYP2E1 (cyp-35B2), CYP2E1 (cyp-35B3), CYP2E1 (cyp-34A5), CYP2E1 (cyp-34A6), CYP2E1 (cyp-34A7), CYP2E1 (cyp-34A8), CYP2E1 (cyp-33C1), CYP2E1 (cyp-33C2), CYP2E1 (cyp-35D1), CYP2E1 (cyp-33D1), CYP2E1 (cyp-34A10), CYP2E1 (dach-1), CYP2E1 (cyp-34A2), CYP2E1 (cyp-34A1), CYP2E1 (cyp-36A1), CYP2E1 (cyp-23A1), CYP2E1 (cyp-33A1), CYP2E1 (cyp-33B1), CYP2E1 (cyp-33E1), CYP2E1 (cyp-33E2), CYP2E1 (cyp-33C11), cyp-33c12(1-493), CYP2E1 (cyp-35A3)
  Homologues of CYP2B6 = any of CYP2B6 (cyp-33C6), CYP2B6 (cyp-35C1), CYP2B6 (cyp-33D3), CYP2B6 (cyp-34A9), CYP2B6 (cyp-35A1), CYP2B6 (cyp-35A2), CYP2B6 (cyp-33C8), CYP2B6 (cyp-35A4), CYP2B6 (cyp-33C4), CYP2B6 (cyp-33C9), CYP2B6 (cyp-33C3), CYP2B6 (cyp-33C5), CYP2B6 (cyp-33C7), CYP2B6 (cyp-35A5), CYP2B6 (cyp-35B1), CYP2B6 (cyp-35B2), CYP2B6 (cyp-35B3), CYP2B6 (cyp-34A5), CYP2B6 (cyp-34A6), CYP2B6 (cyp-34A7), CYP2B6 (cyp-34A8), CYP2B6 (cyp-33C1), CYP2B6 (cyp-33C2), CYP2B6 (cyp-35D1), CYP2B6 (cyp-33D1), CYP2B6 (cyp-34A10), CYP2B6 (dach-1), CYP2B6 (cyp-34A2), CYP2B6 (cyp-34A1), CYP2B6 (cyp-36A1), CYP2B6 (cyp-23A1), CYP2B6 (cyp-33A1), CYP2B6 (cyp-33B1), CYP2B6 (cyp-33E1), CYP2B6 (cyp-33E2), CYP2B6 (cyp-33C11), cyp-33c12(1-491), CYP2B6 (cyp-35A3)
  Homologues of CYP2C19 = any of CYP2C19 (cyp-33C6), CYP2C19 (cyp-35C1), CYP2C19 (cyp-33D3), CYP2C19 (cyp-34A9), CYP2C19 (cyp-35A1), CYP2C19 (cyp-35A2), CYP2C19 (cyp-33C8), CYP2C19 (cyp-35A4), CYP2C19 (cyp-33C4), CYP2C19 (cyp-33C9), CYP2C19 (cyp-33C3), CYP2C19 (cyp-33C5), CYP2C19 (cyp-33C7), CYP2C19 (cyp-35A5), CYP2C19 (cyp-35B1), CYP2C19 (cyp-35B2), CYP2C19 (cyp-35B3), CYP2C19 (cyp-34A5), CYP2C19 (cyp-34A6), CYP2C19 (cyp-34A7), CYP2C19 (cyp-34A8), CYP2C19 (cyp-33C1), CYP2C19 (cyp-33C2), CYP2C19 (cyp-35D1), CYP2C19 (cyp-33D1), CYP2C19 (cyp-34A10), CYP2C19 (dach-1), CYP2C19 (cyp-34A2), CYP2C19 (cyp-34A1), CYP2C19 (cyp-36A1), CYP2C19 (cyp-23A1), CYP2C19 (cyp-33A1), CYP2C19 (cyp-33B1), CYP2C19 (cyp-33E1), CYP2C19 (cyp-33E2), CYP2C19 (cyp-33C11), cyp-33C12, CYP2C19 (cyp-35A3)
  Homologues of CYP2D6 = any of CYP2D6 (cyp-33C6), CYP2D6 (cyp-35C1), CYP2D6 (cyp-33D3), CYP2D6 (cyp-34A9), CYP2D6 (cyp-35A1), CYP2D6 (cyp-35A2), CYP2D6 (cyp-33C8), CYP2D6 (cyp-35A4), CYP2D6 (cyp-33C4), CYP2D6 (cyp-33C9), CYP2D6 (cyp-33C3), CYP2D6 (cyp-33C5), CYP2D6 (cyp-33C7), CYP2D6 (cyp-35A5), CYP2D6 (cyp-35B1), CYP2D6 (cyp-35B2), CYP2D6 (cyp-35B3), CYP2D6 (cyp-34A5), CYP2D6 (cyp-34A6), CYP2D6 (cyp-34A7), CYP2D6 (cyp-34A8), CYP2D6 (cyp-33C1), CYP2D6 (cyp-33C2), CYP2D6 (cyp-35D1), CYP2D6 (cyp-33D1), CYP2D6 (cyp-34A10), CYP2D6 (dach-1), CYP2D6 (cyp-34A2), CYP2D6 (cyp-34A1), CYP2D6 (cyp-36A1), CYP2D6 (cyp-23A1), CYP2D6 (cyp-33A1), CYP2D6 (cyp-33B1), CYP2D6 (cyp-33E1), CYP2D6 (cyp-33E2), CYP2D6 (cyp-33C11), cyp-33c12(1-497), CYP2D6 (cyp-35A3)
  Homologues of CYP2S1 = any of CYP2S1 (cyp-33C6), CYP2S1 (cyp-35C1), CYP2S1 (cyp-33D3), CYP2S1 (cyp-34A9), CYP2S1 (cyp-35A1), CYP2S1 (cyp-35A2), CYP2S1 (cyp-33C8), CYP2S1 (cyp-35A4), CYP2S1 (cyp-33C4), CYP2S1 (cyp-33C9), CYP2S1 (cyp-33C3), CYP2S1 (cyp-33C5), CYP2S1 (cyp-33C7), CYP2S1 (cyp-35A5), CYP2S1 (cyp-35B1), CYP2S1 (cyp-35B2), CYP2S1 (cyp-35B3), CYP2S1 (cyp-34A5), CYP2S1 (cyp-34A6), CYP2S1 (cyp-34A7), CYP2S1 (cyp-34A8), CYP2S1 (cyp-33C1), CYP2S1 (cyp-33C2), CYP2S1 (cyp-35D1), CYP2S1 (cyp-33D1), CYP2S1 (cyp-34A10), CYP2S1 (dach-1), CYP2S1 (cyp-34A2), CYP2S1 (cyp-34A1), CYP2S1 (cyp-36A1), CYP2S1 (cyp-23A1), CYP2S1 (cyp-33A1), CYP2S1 (cyp-33B1), CYP2S1 (cyp-33E1), CYP2S1 (cyp-33E2), CYP2S1 (cyp-33C11), cyp-33c12(1-504), CYP2S1 (cyp-35A3)
  Homologues of CYP2A6 = any of CYP2A6 (cyp-33C6), CYP2A6 (cyp-35C1), CYP2A6 (cyp-33D3), CYP2A6 (cyp-34A9), CYP2A6 (cyp-35A1), CYP2A6 (cyp-35A2), CYP2A6 (cyp-33C8), CYP2A6 (cyp-35A4), CYP2A6 (cyp-33C4), CYP2A6 (cyp-33C9), CYP2A6 (cyp-33C3), CYP2A6 (cyp-33C5), CYP2A6 (cyp-33C7), CYP2A6 (cyp-35A5), CYP2A6 (cyp-35B1), CYP2A6 (cyp-35B2), CYP2A6 (cyp-35B3), CYP2A6 (cyp-34A5), CYP2A6 (cyp-34A6), CYP2A6 (cyp-34A7), CYP2A6 (cyp-34A8), CYP2A6 (cyp-33C1), CYP2A6 (cyp-33C2), CYP2A6 (cyp-35D1), CYP2A6 (cyp-33D1), CYP2A6 (cyp-34A10), CYP2A6 (dach-1), CYP2A6 (cyp-34A2), CYP2A6 (cyp-34A1), CYP2A6 (cyp-36A1), CYP2A6 (cyp-23A1), CYP2A6 (cyp-33A1), CYP2A6 (cyp-33B1), CYP2A6 (cyp-33E1), CYP2A6 (cyp-33E2), CYP2A6 (cyp-33C11), cyp-33c12(1-494), CYP2A6 (cyp-35A3)
Evidence (PubMed): 10741631

2. Benzene is hydroxylated to phenol
O2 + C6H6 + NADPH + H+ -> PhOH + NADP+ + H2O
Takes place in: endoplasmic reticulum lumen
Enzyme or catalyst: Cytochrome P450 (CYP2E1 based) [endoplasmic reticulum membrane], monooxygenase activity
Where:
  C6H6 = benzene
  PhOH = phenol
Evidence (PubMed): 11701230

3. Vinyl chloride is oxidized to 2-Chloroethylene oxide
VC + O2 + NADPH + H+ -> NADP+ + H2O + 2CEO
Takes place in: endoplasmic reticulum lumen
Enzyme or catalyst: Cytochrome P450 (CYP2E1 based) [endoplasmic reticulum membrane], monooxygenase activity
Where:
  VC = chloroethene
  2CEO = 2-chlorooxirane
Evidence (PubMed): 497175, 1664256

4. Dehalogenation of carbon tetrachloride to form a free radical
CCl4 -> Trichloromethyl radical + Cl-
Takes place in: endoplasmic reticulum lumen
Enzyme or catalyst: Cytochrome P450 (CYP2E1 based) [endoplasmic reticulum membrane], monooxygenase activity
Where:
  CCl4 = tetrachloromethane
Evidence (PubMed): 10731522

5. Dehalogenation of the poly-halogenated hydrocarbon Halothane to form the acylhalide Trifluoroacetlychloride and hydrogen bromide
O2 + NADPH + H+ + HALO -> NADP+ + HBr + H2O + TFAC
Takes place in: endoplasmic reticulum lumen
Enzyme or catalyst: Cytochrome P450 (CYP2E1 based) [endoplasmic reticulum membrane], monooxygenase activity
Where:
  HALO = halothane
  HBr = hydrogen bromide
  TFAC = trifluoroacetyl chloride
Evidence (PubMed): 8637342, 9103523

6. MEOS oxidizes ethanol to acetaldehyde
O2 + NADPH + EtOH + H+ -> NADP+ + 2 H2O + CH3CHO
Takes place in: endoplasmic reticulum lumen
Enzyme or catalyst: Cytochrome P450 (CYP2E1 based) [endoplasmic reticulum membrane], monooxygenase activity
Where:
  EtOH = ethanol
  CH3CHO = acetaldehyde
Evidence (PubMed): 9884161, 9028626, 3675576, 8627510, 409715

Participating genes (38): cyp-23A1, cyp-33A1, cyp-33B1, cyp-33C1, cyp-33C11, cyp-33C12, cyp-33C2, cyp-33C3, cyp-33C4, cyp-33C5, cyp-33C6, cyp-33C7, cyp-33C8, cyp-33C9, cyp-33D1, cyp-33D3, cyp-33E1, cyp-33E2, cyp-34A1, cyp-34A10, cyp-34A2, cyp-34A5, cyp-34A6, cyp-34A7, cyp-34A8, cyp-34A9, cyp-35A1, cyp-35A2, cyp-35A3, cyp-35A4, cyp-35A5, cyp-35B1, cyp-35B2, cyp-35B3, cyp-35C1, cyp-35D1, cyp-36A1, dach-1

Pathway: CYP2E1 reactions
Reactome R-CEL-211999; GO: xenobiotic metabolic process (GO:0006805)

Parent pathway: Xenobiotics

Evidence (PubMed): 10397283, 15603755, 14744237